Organism: [Brevibacterium] flavum. Proteins placed by automatic annotation (unreviewed entries).

Sub-pathway: (S)-dihydroorotate from bicarbonate
Step 1 of 3: carbamoyl-phosphate synthase (glutamine-hydrolyzing) (EC 6.3.5.5); glutaminase (EC 3.5.1.2). Genes: carA (YH66_08455, A0A0F6WQL9)
  hydrogencarbonate + L-glutamine + 2 ATP + H2O = carbamoyl phosphate + L-glutamate + 2 ADP + phosphate + 2 H(+) [RHEA:18633]
  L-glutamine + H2O = L-glutamate + NH4(+) [RHEA:15889]
Step 1 of 3: carbamoyl-phosphate synthase (glutamine-hydrolyzing) (EC 6.3.5.5); carbamoyl-phosphate synthase (ammonia) (EC 6.3.4.16). Genes: carB (YH66_08450, A0A0F6Z5C3)
  hydrogencarbonate + L-glutamine + 2 ATP + H2O = carbamoyl phosphate + L-glutamate + 2 ADP + phosphate + 2 H(+) [RHEA:18633]
  hydrogencarbonate + NH4(+) + 2 ATP = carbamoyl phosphate + 2 ADP + phosphate + 2 H(+) [RHEA:18029]
Step 2 of 3: aspartate carbamoyltransferase (EC 2.1.3.2). Genes: pyrB (YH66_08465, A0A0F6Z5Q5)
  carbamoyl phosphate + L-aspartate = N-carbamoyl-L-aspartate + phosphate + H(+) [RHEA:20013]
Step 3 of 3: dihydroorotase (EC 3.5.2.3). Genes: pyrC (YH66_08460, A0A0F6Z606)
  (S)-dihydroorotate + H2O = N-carbamoyl-L-aspartate + H(+) [RHEA:24296]

Sub-pathway: orotate from (S)-dihydroorotate (quinone route)
Step 1 of 1: dihydroorotate dehydrogenase (quinone) (EC 1.3.5.2). Genes: pyrD (YH66_08025, A0A0F6WQJ2)
  (S)-dihydroorotate + a quinone = orotate + a quinol [RHEA:30187]

Sub-pathway: UMP from orotate
Step 1 of 2: orotate phosphoribosyltransferase (EC 2.4.2.10). Genes: pyrE (YH66_13895, A0A0F6Z7M1)
  orotidine 5'-phosphate + diphosphate = orotate + 5-phospho-alpha-D-ribose 1-diphosphate [RHEA:10380]
Step 2 of 2: orotidine-5'-phosphate decarboxylase (EC 4.1.1.23). Genes: pyrF (YH66_08445, A0A0F6SR96)
  orotidine 5'-phosphate + H(+) = UMP + CO2 [RHEA:11596]

Pathway: UMP biosynthesis via de novo pathway (pyrimidine metabolism) in [Brevibacterium] flavum.
